A KEGG organism pathway
Organism: Clostridium manihotivorum (Prokaryotes > Bacteria > Clostridia > Clostridium)
The steps and any description are KEGG's general ones. This genome's genes are matched to them by orthology.

## Reactions
- L-Tyrosine <=> 3-(4-Hydroxyphenyl)pyruvate. L-Tyrosine + 2-Oxoglutarate <=> 3-(4-Hydroxyphenyl)pyruvate + L-Glutamate (R00734, EC 2.6.1.1, 2.6.1.9). Catalysed by aspartate aminotransferase: C1I91_15390; histidinol-phosphate aminotransferase: hisC (C1I91_26895); aspartate aminotransferase: C1I91_04240.
- Tyramine => 4-Hydroxyphenylacetaldehyde. Tyramine + H2O + Oxygen <=> 4-Hydroxyphenylacetaldehyde + Ammonia + Hydrogen peroxide (R02382, EC 1.4.3.4). Catalysed by monoamine oxidase: C1I91_12605.
- Dopamine => 3,4-Dihydroxyphenylacetaldehyde. Dopamine + H2O + Oxygen <=> 3,4-Dihydroxyphenylacetaldehyde + Ammonia + Hydrogen peroxide (R04300, EC 1.4.3.4). Catalysed by monoamine oxidase: C1I91_12605.
- 3-Methoxytyramine => 3-Methoxy-4-hydroxyphenylacetaldehyde. 3-Methoxytyramine + H2O + Oxygen <=> 3-Methoxy-4-hydroxyphenylacetaldehyde + Hydrogen peroxide + Ammonia (R04890, EC 1.4.3.4). Catalysed by monoamine oxidase: C1I91_12605.
- L-Noradrenaline => 3,4-Dihydroxymandelaldehyde. L-Noradrenaline + H2O + Oxygen <=> 3,4-Dihydroxymandelaldehyde + Ammonia + Hydrogen peroxide (R02532, EC 1.4.3.4). Catalysed by monoamine oxidase: C1I91_12605.
- L-Normetanephrine => 3-Methoxy-4-hydroxyphenylglycolaldehyde. L-Normetanephrine + H2O + Oxygen <=> 3-Methoxy-4-hydroxyphenylglycolaldehyde + Ammonia + Hydrogen peroxide (R04893, EC 1.4.3.4). Catalysed by monoamine oxidase: C1I91_12605.
- L-Adrenaline => 3,4-Dihydroxymandelaldehyde. L-Adrenaline + H2O + Oxygen <=> 3,4-Dihydroxymandelaldehyde + Methylamine + Hydrogen peroxide (R02919, EC 1.4.3.4). Catalysed by monoamine oxidase: C1I91_12605.
- L-Metanephrine => 3-Methoxy-4-hydroxyphenylglycolaldehyde. L-Metanephrine + H2O + Oxygen <=> 3-Methoxy-4-hydroxyphenylglycolaldehyde + Hydrogen peroxide + Methylamine (R04894, EC 1.4.3.4). Catalysed by monoamine oxidase: C1I91_12605.
- 3,4-Dihydroxyphenylethyleneglycol <=> 3,4-Dihydroxymandelaldehyde. 3,4-Dihydroxyphenylethyleneglycol + NAD+ <=> 3,4-Dihydroxymandelaldehyde + NADH + H+ (R04880, EC 1.1.1.1). Catalysed by S-(hydroxymethyl)glutathione dehydrogenase / alcohol dehydrogenase: C1I91_15620; acetaldehyde dehydrogenase / alcohol dehydrogenase: C1I91_09540.

This pathway is Tyrosine metabolism - Clostridium manihotivorum.
KEGG pathway cmah00350
Class: Metabolism > Amino acid metabolism
